Organism: Sequoiadendron giganteum
Source: MapMan bin assignment (PLAZA 5.0)

Genes assigned to this bin (11):
SEGI_05384, SEGI_11955, SEGI_15262, SEGI_22181, SEGI_23504, SEGI_27766, SEGI_28766, SEGI_30889, SEGI_35038, SEGI_36245, SEGI_41020

MapMan bin: Nutrient uptake > metal homeostasis > iron > chelation-based strategy uptake > ferric cation-chelator transporter (YSL)
Identifier: 25.4.2.2.2
Parent bin: Nutrient uptake > metal homeostasis > iron > chelation-based strategy uptake
